Acetyl-CoA biosynthesis in Acinetobacter equi

Class: Metabolic intermediate biosynthesis. Proteins placed by automatic annotation (unreviewed entries).

Sub-pathway: acetyl-CoA from acetate
Step 1 of 2: acetate kinase (EC 2.7.2.1). Genes: ackA (AOY20_01690, A0A0N9WAH4)
  acetate + ATP = acetyl phosphate + ADP [RHEA:11352]
Step 2 of 2: phosphate acetyltransferase (EC 2.3.1.8). Genes: AOY20_01695 (A0A0N9VBC7)
  acetyl-CoA + phosphate = acetyl phosphate + CoA [RHEA:19521]
